Coenzyme A biosynthesis in Listeria kieliensis

Class: Cofactor biosynthesis. Proteins placed by automatic annotation (unreviewed entries).

Sub-pathway: CoA from (R)-pantothenate
Step 1 of 5: pantothenate kinase (EC 2.7.1.33). Genes: coaX (UR08_09135, A0A3D8TQZ6), coaA (UR08_01315, A0A3D8TTA0)
  (R)-pantothenate + ATP = (R)-4'-phosphopantothenate + ADP + H(+) [RHEA:16373]
Step 3 of 5: phosphopantothenoylcysteine decarboxylase (EC 4.1.1.36); phosphopantothenate--cysteine ligase (CTP) (EC 6.3.2.5). Genes: coaBC (UR08_05975, A0A3D8TUI8)
  N-[(R)-4-phosphopantothenoyl]-L-cysteine + H(+) = (R)-4'-phosphopantetheine + CO2 [RHEA:16793]
  (R)-4'-phosphopantothenate + L-cysteine + CTP = N-[(R)-4-phosphopantothenoyl]-L-cysteine + CMP + diphosphate + H(+) [RHEA:19397]
Step 4 of 5: pantetheine-phosphate adenylyltransferase (EC 2.7.7.3). Genes: coaD (UR08_02075, A0A3D8TUK8)
  (R)-4'-phosphopantetheine + ATP + H(+) = 3'-dephospho-CoA + diphosphate [RHEA:19801]
Step 5 of 5: dephospho-CoA kinase (EC 2.7.1.24). Genes: coaE (UR08_04355, A0A3D8TV36)
  3'-dephospho-CoA + ATP = ADP + CoA + H(+) [RHEA:18245]
